MapMan bin: protein > aa activation > bifunctional aminoacyl-tRNA synthetase;protein
Species: Chlamydomonas reinhardtii
Database: MapMan bin assignment (MapMan 3, JGI v5.5)
Parent bin: protein > aa activation
Child terms with annotated genes: protein > aa activation > bifunctional aminoacyl-tRNA synthetase;protein > aa activation (3)

protein > aa activation > bifunctional aminoacyl-tRNA synthetase;protein > aa activation (3):
- CHLRE_07g338250v5 (uncharacterized protein)
- CHLRE_10g429100v5 (uncharacterized protein)
- CHLRE_09g406200v5 (uncharacterized protein)
